Heme biosynthesis in Candidatus Jettenia caeni

Genome GCA_030583625.1 (Planctomycetota); 10 of 14 orthologous groups present.

- GlnS, Glutamyl-tRNA synthetase (COG0008; EC 6.1.1.17): QY317_04100 (WKZ17377.1, 434 aa), QY317_14720 (WKZ15145.1, 482 aa)
  tRNA(Glu) + L-glutamate + ATP = L-glutamyl-tRNA(Glu) + AMP + diphosphate
- HemA, Glutamyl-tRNA reductase (COG0373; EC 1.2.1.70): QY317_13295 (WKZ14868.1, 428 aa)
  (S)-4-amino-5-oxopentanoate + tRNA(Glu) + NADP(+) = L-glutamyl-tRNA(Glu) + NADPH + H(+)
- HemL, Glutamate-1-semialdehyde aminotransferase (COG0001; EC 5.4.3.8): QY317_10565 (WKZ14347.1, 430 aa)
  (S)-4-amino-5-oxopentanoate = 5-aminolevulinate
- HemB, Delta-aminolevulinic acid dehydratase (porphobilinogen synthase) (COG0113; EC 4.2.1.24): QY317_01550 (WKZ15994.1, 341 aa)
  2 5-aminolevulinate = porphobilinogen + 2 H2O + H(+)
- HemC, Porphobilinogen deaminase (COG0181; EC 2.5.1.61): QY317_10005 (WKZ14239.1, 317 aa)
  4 porphobilinogen + H2O = hydroxymethylbilane + 4 NH4(+)
- HemD, Uroporphyrinogen-III synthase (COG1587; EC 4.2.1.75): QY317_05690 (WKZ16800.1, 505 aa)
  hydroxymethylbilane = uroporphyrinogen III + H2O
- HemE, Uroporphyrinogen-III decarboxylase (COG0407; EC 4.1.1.37): QY317_08570 (WKZ17357.1, 350 aa), QY317_08575 (WKZ17358.1, 343 aa)
  uroporphyrinogen III + 4 H(+) = coproporphyrinogen III + 4 CO2
- HemN, Coproporphyrinogen III oxidase, SAM-dependent (COG0635; EC 1.3.98.3): QY317_13970 (WKZ15002.1, 404 aa)
  coproporphyrinogen III + 2 S-adenosyl-L-methionine = protoporphyrinogen IX + 2 5'-deoxyadenosine + 2 L-methionine + 2 CO2
- HemY, Protoporphyrinogen IX oxidase (COG1232; EC 1.3.3.4): QY317_06315 (WKZ16920.1, 432 aa), QY317_13410 (WKZ14891.1, 542 aa), QY317_17270 (WKZ15644.1, 475 aa)
  protoporphyrinogen IX + 3 O2 = protoporphyrin IX + 3 H2O2
- CysG2, Siroheme synthase (precorrin-2 oxidase/ferrochelatase domain) (COG1648; EC 1.3.1.76): QY317_15180 (WKZ15237.1, 211 aa)
  precorrin-2 + NAD(+) = sirohydrochlorin + NADH + 2 H(+)
Not found in this genome: HemF (COG0408), FldA (COG0716), HemJ (COG1981), HemH (COG0276)
